Tricarboxylic acid cycle in Macrostomum lignano

Class: Carbohydrate metabolism. Proteins placed by automatic annotation (unreviewed entries).

Sub-pathway: isocitrate from oxaloacetate
Step 1 of 2: citrate synthase (unknown stereospecificity) (EC 2.3.3.16); citrate (Si)-synthase (EC 2.3.3.1). Genes: A0A1I8G138, A0A1I8G8Z7, A0A1I8H2B6, BOX15_Mlig020621g1 (A0A267FBT4), BOX15_Mlig014201g1 (A0A267GJC9), BOX15_Mlig020621g3 (A0A267GLV3)
  oxaloacetate + acetyl-CoA + H2O = citrate + CoA + H(+) [RHEA:16845]
Step 2 of 2: aconitate hydratase (EC 4.2.1.3). Genes: A0A1I8GD75, A0A1I8H9D5, BOX15_Mlig018092g1 (A0A267F725), BOX15_Mlig018092g2 (A0A267FL77)
  citrate = D-threo-isocitrate [RHEA:10336]

Sub-pathway: succinate from succinyl-CoA (ligase route)
Step 1 of 1: succinate--CoA ligase (ADP-forming) (EC 6.2.1.5); succinate--CoA ligase (GDP-forming) (EC 6.2.1.4). Genes: A0A1I8GDA7, A0A1I8GIJ8, A0A1I8GK91, A0A1I8ICP3, BOX15_Mlig008967g1 (A0A267F937), BOX15_Mlig022687g1 (A0A267FL30), BOX15_Mlig001210g1 (A0A267GTX1)
  succinate + ATP + CoA = succinyl-CoA + ADP + phosphate [RHEA:17661]
  GTP + succinate + CoA = succinyl-CoA + GDP + phosphate [RHEA:22120]
Step 1 of 1: succinate--CoA ligase (GDP-forming) (EC 6.2.1.4). Genes: A0A1I8H5J7, BOX15_Mlig015029g2 (A0A267EQ01), BOX15_Mlig015029g4 (A0A267G019)
  GTP + succinate + CoA = succinyl-CoA + GDP + phosphate [RHEA:22120]

Sub-pathway: fumarate from succinate (eukaryal route)
Step 1 of 1: succinate dehydrogenase (EC 1.3.5.1). Genes: A0A1I8G9N6, A0A1I8HCJ8, A0A1I8I2N2, A0A1I8IIX9, A0A1I8IX10, A0A1I8JFW3, BOX15_Mlig025877g3 (A0A267FSB0), BOX15_Mlig025877g1 (A0A267FZL0), BOX15_Mlig025877g2 (A0A267FZT4), BOX15_Mlig009172g2 (A0A267GFR3)
  a quinone + succinate = fumarate + a quinol [RHEA:40523]

Not placed at a step:
Other members. Genes: A0A1I8FIL7, A0A1I8FKZ5, A0A1I8HB92, A0A1I8HBP8, A0A1I8HLW9, A0A1I8HYN2, A0A1I8IJ86, A0A1I8IMK8, A0A1I8IMV0, BOX15_Mlig026660g2 (A0A267E2L4), BOX15_Mlig009172g1 (A0A267EX72), BOX15_Mlig011228g1 (A0A267F659), BOX15_Mlig019382g1 (A0A267FGT1), BOX15_Mlig006789g1 (A0A267FNS6), BOX15_Mlig012043g1 (A0A267FS02), BOX15_Mlig008938g1 (A0A267FXY8), BOX15_Mlig007970g1 (A0A267GM68), BOX15_Mlig022850g1 (A0A267GV91)
